Ethylene biosynthesis and signaling

Organism: Corymbia citriodora
Source: Plant Reactome R-CCI-5225808

Inferred computationally, by protein orthology, from the curated rice pathway; names of forms and residue numbers follow that pathway's proteins.

Part of: Hormone signaling, transport, and metabolism
Sub-pathways:
- Ethylene biosynthesis from methionine
- Ethylene mediated signaling

Participating genes (sub-pathways included) (42): gene-BT93_A2375, gene-BT93_C0532, gene-BT93_C0539, gene-BT93_D0625, gene-BT93_D1577, gene-BT93_D2024, gene-BT93_E0305, gene-BT93_E0306, gene-BT93_E0315, gene-BT93_E2377, gene-BT93_E2432, gene-BT93_E2636, gene-BT93_E2637, gene-BT93_F1232, gene-BT93_F1233, gene-BT93_F1234, gene-BT93_F1235, gene-BT93_F1236, gene-BT93_F1760, gene-BT93_G0003, gene-BT93_G0077, gene-BT93_G0079, gene-BT93_G0080, gene-BT93_G0081, gene-BT93_G0082, gene-BT93_G0120, gene-BT93_G0169, gene-BT93_G0170, gene-BT93_G1414, gene-BT93_H2071, gene-BT93_H2072, gene-BT93_H2852, gene-BT93_H2865, gene-BT93_K1913, gene-BT93_K1914, gene-BT93_K1981, gene-BT93_K1982, gene-BT93_K1984, gene-BT93_L2299, gene-BT93_L2574, gene-BT93_L3071, gene-BT93_L3880